Lipoic acid metabolism - Pseudocitrobacter corydidari
KEGG pathway psgc00785
Organism: Pseudocitrobacter corydidari (Prokaryotes > Bacteria > Enterobacteria > Pseudocitrobacter)
Genes are placed on KEGG's reference pathway by orthology. The organism may not use every step.
Class: Metabolism > Metabolism of cofactors and vitamins

## Pyruvate oxidation, pyruvate => acetyl-CoA (module M00307, complete in this genome)
(1) Pyruvate + Thiamin diphosphate => 2-(alpha-Hydroxyethyl)thiamine diphosphate. Pyruvate + Thiamin diphosphate <=> 2-(alpha-Hydroxyethyl)thiamine diphosphate + CO2 (R00014, EC 1.2.4.1). Catalysed by pyruvate dehydrogenase E1 component: aceE (G163CM_27860).
(2) 2-(alpha-Hydroxyethyl)thiamine diphosphate + Enzyme N6-(lipoyl)lysine <=> [Dihydrolipoyllysine-residue acetyltransferase] S-acetyldihydrolipoyllysine + Thiamin diphosphate (R03270, EC 1.2.4.1). Catalysed by pyruvate dehydrogenase E1 component: aceE.
(3) [Dihydrolipoyllysine-residue acetyltransferase] S-acetyldihydrolipoyllysine => Acetyl-CoA + Enzyme N6-(dihydrolipoyl)lysine. Acetyl-CoA + Enzyme N6-(dihydrolipoyl)lysine <=> CoA + [Dihydrolipoyllysine-residue acetyltransferase] S-acetyldihydrolipoyllysine (R02569, EC 2.3.1.12). Catalysed by pyruvate dehydrogenase E2 component (dihydrolipoyllysine-residue acetyltransferase): aceF (G163CM_27850).
* Alternative to steps 1-3: Pyruvate => Acetyl-CoA. Pyruvate + CoA + NAD+ <=> Acetyl-CoA + CO2 + NADH + H+ (R00209, EC 1.2.1.104). Catalysed by pyruvate dehydrogenase E1 component: aceE; dihydrolipoyl dehydrogenase: lpdA (G163CM_27840); pyruvate dehydrogenase E2 component (dihydrolipoyllysine-residue acetyltransferase): aceF. Alternatively: 2 Reduced ferredoxin + Acetyl-CoA + CO2 + 2 H+ <=> 2 Oxidized ferredoxin + Pyruvate + CoA (R01196, EC 1.2.7.1). Catalysed by pyruvate-ferredoxin/flavodoxin oxidoreductase: nifJ (G163CM_14120). Alternatively: Pyruvate + CoA + Oxidized flavodoxin <=> Acetyl-CoA + CO2 + Reduced flavodoxin (R10866, EC 1.2.8.1). Catalysed by pyruvate-ferredoxin/flavodoxin oxidoreductase: nifJ.
(4) Enzyme N6-(dihydrolipoyl)lysine <=> Enzyme N6-(lipoyl)lysine. Enzyme N6-(dihydrolipoyl)lysine + NAD+ <=> Enzyme N6-(lipoyl)lysine + NADH + H+ (R07618, EC 1.8.1.4). Catalysed by dihydrolipoyl dehydrogenase: lpdA.

## Lipoic acid biosynthesis, plants and bacteria, octanoyl-ACP => dihydrolipoyl-E2/H (module M00881, complete in this genome)
(1) Octanoyl-[acp] => [Lipoyl-carrier protein E2]-N6-octanoyl-L-lysine. Octanoyl-[acp] + Lipoyl-carrier protein E2 <=> [Lipoyl-carrier protein E2]-N6-octanoyl-L-lysine + Acyl-carrier protein (R12427, EC 2.3.1.181). Catalysed by lipoyl(octanoyl) transferase: lipB (G163CM_22100).
(2) [Lipoyl-carrier protein E2]-N6-octanoyl-L-lysine => Enzyme N6-(dihydrolipoyl)lysine. [Lipoyl-carrier protein E2]-N6-octanoyl-L-lysine + [Fe-S] cluster scaffold protein carrying a [4Fe-4S]2+ cluster + 2 S-Adenosyl-L-methionine + 2 Reduced [2Fe-2S] ferredoxin + 8 H+ <=> Enzyme N6-(dihydrolipoyl)lysine + [Fe-S] cluster scaffold protein + 2 Hydrogen sulfide + 4 Fe2+ + 2 L-Methionine + 2 5'-Deoxyadenosine + 2 Oxidized [2Fe-2S] ferredoxin (R12423, EC 2.8.1.8). Catalysed by lipoyl synthase: lipA (G163CM_22120).
(3) From the substrate of step 1: Octanoyl-[acp] => [Glycine cleavage system H]-N6-octanoyl-L-lysine. Octanoyl-[acp] + Glycine cleavage system H <=> [Glycine cleavage system H]-N6-octanoyl-L-lysine + Acyl-carrier protein (R12428, EC 2.3.1.181). Catalysed by lipoyl(octanoyl) transferase: lipB.
(4) [Glycine cleavage system H]-N6-octanoyl-L-lysine => Dihydrolipoylprotein. [Glycine cleavage system H]-N6-octanoyl-L-lysine + [Fe-S] cluster scaffold protein carrying a [4Fe-4S]2+ cluster + 2 S-Adenosyl-L-methionine + 2 Reduced [2Fe-2S] ferredoxin + 8 H+ <=> Dihydrolipoylprotein + [Fe-S] cluster scaffold protein + 2 Hydrogen sulfide + 4 Fe2+ + 2 L-Methionine + 2 5'-Deoxyadenosine + 2 Oxidized [2Fe-2S] ferredoxin (R12424, EC 2.8.1.8). Catalysed by lipoyl synthase: lipA.

## Glycine cleavage system (module M00621, complete in this genome)
(1) Glycine + Lipoylprotein <=> [Protein]-S8-aminomethyldihydrolipoyllysine + CO2 (R03425, EC 1.4.4.2). Catalysed by glycine cleavage system P protein (glycine dehydrogenase): gcvP (G163CM_44290).
(2) [Protein]-S8-aminomethyldihydrolipoyllysine + Tetrahydrofolate <=> Dihydrolipoylprotein + 5,10-Methylenetetrahydrofolate + Ammonia (R04125, EC 2.1.2.10). Catalysed by glycine cleavage system T protein (aminomethyltransferase): gcvT (G163CM_44270).
(3) Dihydrolipoylprotein <=> Lipoylprotein. Dihydrolipoylprotein + NAD+ <=> Lipoylprotein + NADH + H+ (R03815, EC 1.8.1.4). Catalysed by dihydrolipoyl dehydrogenase: lpdA.
(4) From the substrate of step 2: Glycine + Tetrahydrofolate => Ammonia + 5,10-Methylenetetrahydrofolate. Glycine + Tetrahydrofolate + NAD+ <=> 5,10-Methylenetetrahydrofolate + Ammonia + CO2 + NADH + H+ (R01221, EC 1.4.1.27). Catalysed by glycine cleavage system P protein (glycine dehydrogenase): gcvP; dihydrolipoyl dehydrogenase: lpdA; glycine cleavage system T protein (aminomethyltransferase): gcvT; glycine cleavage system H protein: gcvH (G163CM_44280).

## Further reactions
* 2-Oxoglutarate + Thiamin diphosphate => 3-Carboxy-1-hydroxypropyl-ThPP. 2-Oxoglutarate + Thiamin diphosphate <=> 3-Carboxy-1-hydroxypropyl-ThPP + CO2 (R00621, EC 1.2.4.2). Catalysed by 2-oxoglutarate dehydrogenase E1 component: sucA (G163CM_21250).
* 3-Carboxy-1-hydroxypropyl-ThPP + Enzyme N6-(lipoyl)lysine <=> [Dihydrolipoyllysine-residue succinyltransferase] S-succinyldihydrolipoyllysine + Thiamin diphosphate (R03316, EC 1.2.4.2). Catalysed by 2-oxoglutarate dehydrogenase E1 component: sucA.
* [Dihydrolipoyllysine-residue succinyltransferase] S-glutaryldihydrolipoyllysine => Enzyme N6-(dihydrolipoyl)lysine + Glutaryl-CoA. Glutaryl-CoA + Enzyme N6-(dihydrolipoyl)lysine <=> CoA + [Dihydrolipoyllysine-residue succinyltransferase] S-glutaryldihydrolipoyllysine (R02571, EC 2.3.1.61). Catalysed by 2-oxoglutarate dehydrogenase E2 component (dihydrolipoamide succinyltransferase): sucB (G163CM_21240).
* [Dihydrolipoyllysine-residue succinyltransferase] S-succinyldihydrolipoyllysine => Succinyl-CoA + Enzyme N6-(dihydrolipoyl)lysine. Succinyl-CoA + Enzyme N6-(dihydrolipoyl)lysine <=> CoA + [Dihydrolipoyllysine-residue succinyltransferase] S-succinyldihydrolipoyllysine (R02570, EC 2.3.1.61). Catalysed by 2-oxoglutarate dehydrogenase E2 component (dihydrolipoamide succinyltransferase): sucB.
* (R)-Lipoate => Lipoyl-AMP. ATP + (R)-Lipoate <=> Diphosphate + Lipoyl-AMP (R07770, EC 6.3.1.20). Catalysed by lipoate---protein ligase: lplA (G163CM_29330).
* Octanoic acid => [Lipoyl-carrier protein E2]-N6-octanoyl-L-lysine. ATP + Octanoic acid + Lipoyl-carrier protein E2 <=> [Lipoyl-carrier protein E2]-N6-octanoyl-L-lysine + AMP + Diphosphate (R12429, EC 6.3.1.20). Catalysed by lipoate---protein ligase: lplA.
* (R)-Lipoate => Lipoylprotein. ATP + (R)-Lipoate + Glycine cleavage system H <=> Lipoylprotein + AMP + Diphosphate (R12433, EC 6.3.1.20). Catalysed by lipoate---protein ligase: lplA.
* Dihydrolipoate => Dihydrolipoyl-AMP. ATP + Dihydrolipoate <=> Dihydrolipoyl-AMP + Diphosphate (R12434). Catalysed by lipoate---protein ligase: lplA.
* (R)-Lipoate => Enzyme N6-(lipoyl)lysine. ATP + (R)-Lipoate + Lipoyl-carrier protein E2 <=> Enzyme N6-(lipoyl)lysine + AMP + Diphosphate (R12449, EC 6.3.1.20). Catalysed by lipoate---protein ligase: lplA.

## Compounds on the reference map, across all species
CO2; Ammonia; Pyruvate; Acetyl-CoA; 2-Oxoglutarate; Glycine; Thiamin diphosphate; Succinyl-CoA; Tetrahydrofolate; 3-Methyl-2-oxobutanoic acid; 5,10-Methylenetetrahydrofolate; 4-Methyl-2-oxopentanoate; 2-Oxoadipate; Glutaryl-CoA; 2-Methylpropanoyl-CoA; (S)-3-Methyl-2-oxopentanoic acid; [Protein]-S8-aminomethyldihydrolipoyllysine; Octanoyl-CoA; Lipoylprotein; Dihydrolipoate; 3-Methylbutanoyl-CoA; Dihydrolipoylprotein; 2-(alpha-Hydroxyethyl)thiamine diphosphate; 3-Carboxy-1-hydroxypropyl-ThPP; Octanoyl-[acp]; [Dihydrolipoyllysine-residue succinyltransferase] S-glutaryldihydrolipoyllysine; Octanoic acid; Enzyme N6-(lipoyl)lysine; Enzyme N6-(dihydrolipoyl)lysine; 3-Methyl-1-hydroxybutyl-ThPP; [Dihydrolipoyllysine-residue (2-methylpropanoyl)transferase] S-(3-methylbutanoyl)dihydrolipoyllysine; 2-Methyl-1-hydroxypropyl-ThPP; [Dihydrolipoyllysine-residue (2-methylpropanoyl)transferase] S-(2-methylpropanoyl)dihydrolipoyllysine; 2-Methyl-1-hydroxybutyl-ThPP; [Dihydrolipoyllysine-residue (2-methylpropanoyl)transferase] S-(2-methylbutanoyl)dihydrolipoyllysine; (S)-2-Methylbutanoyl-CoA; Lipoyl-AMP; (R)-Lipoate; [Dihydrolipoyllysine-residue succinyltransferase] S-succinyldihydrolipoyllysine; [Dihydrolipoyllysine-residue acetyltransferase] S-acetyldihydrolipoyllysine; [Glycine cleavage system H]-N6-octanoyl-L-lysine; [Lipoyl-carrier protein E2]-N6-octanoyl-L-lysine; Dihydrolipoyl-AMP; 4-Carboxy-1-hydroxybutyryl-ThPP

## Modules complete in this genome
* Glycine cleavage system (M00621)
* Pyruvate oxidation, pyruvate => acetyl-CoA (M00307)
* Lipoic acid biosynthesis, plants and bacteria, octanoyl-ACP => dihydrolipoyl-E2/H (M00881)

## Related pathways
* Citrate cycle (TCA cycle); Fatty acid biosynthesis; Glycine, serine and threonine metabolism; Valine, leucine and isoleucine degradation; Lysine degradation; Pyruvate metabolism
